Phytohormone action > auxin > transport > auxin efflux transporter (ABCB19)
Daucus carota, MapMan bin assignment (PLAZA 5.0)

Identifier: 11.2.4.3
Parent bin: Phytohormone action > auxin > transport

Genes assigned to this bin (1):
- DCAR_011141
